# Base excision repair - Mariluticola halotolerans
KEGG pathway mhar03410
Organism: Mariluticola halotolerans (Prokaryotes > Bacteria > Alphaproteobacteria > Mariluticola)
The steps and any description are KEGG's general ones. This genome's genes are matched to them by orthology.
Class: Genetic Information Processing > Replication and repair

## Genes
- nth (L1P08_10815): endonuclease III [K10773; EC 3.2.2.-, 4.2.99.18]
- mutY (L1P08_07545): A/G-specific adenine glycosylase [K03575; EC 3.2.2.31]
- mutM (L1P08_10690): bifunctional DNA-formamidopyrimidine glycosylase/DNA-(apurinic or apyrimidinic site) lyase [K10563; EC 3.2.2.23, 4.2.99.18]
- L1P08_12505: DNA-3-methyladenine glycosylase 2 family protein [K01247; EC 3.2.2.21]
- L1P08_07880: DNA-3-methyladenine glycosylase I [K01246; EC 3.2.2.20]
- L1P08_06710: uracil-DNA glycosylase [K21929; EC 3.2.2.27]
- L1P08_07515: uracil-DNA glycosylase [K21929; EC 3.2.2.27]
- xth (L1P08_03565): exodeoxyribonuclease III [K01142; EC 3.1.11.2]
- L1P08_11220: exodeoxyribonuclease III [K01142; EC 3.1.11.2]
- polA (L1P08_10020): DNA polymerase I [K02335; EC 2.7.7.7]
- recJ (L1P08_06430): single-stranded-DNA-specific exonuclease RecJ [K07462; EC 3.1.-.-]
- ligA (L1P08_01065): NAD-dependent DNA ligase LigA [K01972; EC 6.5.1.2]
